A KEGG organism pathway
Organism: Enterococcus dispar (Prokaryotes > Bacteria > Bacilli > Enterococcus)
Derived from the reference map by orthology, which does not show that the pathway is active here.

Reactions:
- Coproporphyrinogen III => Protoporphyrinogen IX. Coproporphyrinogen III + 2 S-Adenosyl-L-methionine <=> Protoporphyrinogen IX + 2 CO2 + 2 L-Methionine + 2 5'-Deoxyadenosine (R06895, EC 1.3.98.3). Catalysed by oxygen-independent coproporphyrinogen III oxidase: hemW (PML78_00695).
- Protoporphyrinogen IX => Protoporphyrin. Protoporphyrinogen IX + 3 Quinone <=> Protoporphyrin + 3 Hydroquinone (R09489, EC 1.3.5.3). Catalysed by menaquinone-dependent protoporphyrinogen oxidase: PML78_05310.

The pathway described above: Porphyrin metabolism - Enterococcus dispar
KEGG pathway eds00860
Class: Metabolism > Metabolism of cofactors and vitamins

Porphyrins are a group of chemical compounds with the backbone ring structure consisting of four linked pyrrole units. Metal complexes of porphyrins, as well as those of corrinoids with the one-carbon shorter ring structure, play important biological roles. They include iron-containing heme, magnesium-containing chlorophyll, nickel-containing coenzyme F430 and cobalt-containing cobamide (such as vitamin B12 coenzyme) as shown in this map.
